Organism: Ancylobacter rudongensis. Proteins placed by automatic annotation (unreviewed entries).

Sub-pathway: cob(II)yrinate a,c-diamide from precorrin-2 (aerobic route)
Step 9 of 10: hydrogenobyrinic acid a,c-diamide synthase (glutamine-hydrolyzing) (EC 6.3.5.9). Genes: cobB (SAMN05660859_0525, A0A1G4PF98)
  hydrogenobyrinate + 2 L-glutamine + 2 ATP + 2 H2O = hydrogenobyrinate a,c-diamide + 2 L-glutamate + 2 ADP + 2 phosphate + 2 H(+) [RHEA:12544]

Sub-pathway: adenosylcobalamin from cob(II)yrinate a,c-diamide
Step 2 of 7: corrinoid adenosyltransferase (EC 2.5.1.17). Genes: SAMN05660859_0513 (A0A1G4PFD1), SAMN05660859_3539 (A0A1G4U819)
  2 cob(II)alamin + reduced [electron-transfer flavoprotein] + 2 ATP = 2 adenosylcob(III)alamin + 2 triphosphate + oxidized [electron-transfer flavoprotein] + 3 H(+) [RHEA:28671]
  2 cob(II)yrinate a,c diamide + reduced [electron-transfer flavoprotein] + 2 ATP = 2 adenosylcob(III)yrinate a,c-diamide + 2 triphosphate + oxidized [electron-transfer flavoprotein] + 3 H(+) [RHEA:11528]
Step 5 of 7: adenosylcobinamide-phosphate guanylyltransferase (EC 2.7.7.62); adenosylcobinamide kinase (EC 2.7.1.156). Genes: SAMN05660859_0514 (A0A1G4PEP5)
  adenosylcob(III)inamide phosphate + GTP + H(+) = adenosylcob(III)inamide-GDP + diphosphate [RHEA:22712]
  adenosylcob(III)inamide + ATP = adenosylcob(III)inamide phosphate + ADP + H(+) [RHEA:15769]
  adenosylcob(III)inamide + GTP = adenosylcob(III)inamide phosphate + GDP + H(+) [RHEA:15765]
Step 7 of 7: adenosylcobinamide-GDP ribazoletransferase (EC 2.7.8.26). Genes: cobS (SAMN05660859_3048, A0A1G4TMI0)
  alpha-ribazole 5'-phosphate + adenosylcob(III)inamide-GDP = adenosylcob(III)alamin 5'-phosphate + GMP + H(+) [RHEA:23560]
  alpha-ribazole + adenosylcob(III)inamide-GDP = adenosylcob(III)alamin + GMP + H(+) [RHEA:16049]

Not placed at a step:
Other members. Genes: cobD (SAMN05660859_0510, A0A1G4PEG9), SAMN05660859_0520 (A0A1G4PF01), SAMN05660859_0518 (A0A1G4PF13), SAMN05660859_0521 (A0A1G4PF17), SAMN05660859_0522 (A0A1G4PF50), SAMN05660859_0524 (A0A1G4PF75), cobQ (SAMN05660859_0511, A0A1G4PF92), SAMN05660859_0519 (A0A1G4PFH3)

Pathway: adenosylcobalamin biosynthesis (cofactor biosynthesis) in Ancylobacter rudongensis.
